# Carbohydrate metabolism > starch metabolism > biosynthesis > starch synthase activities > granule-bound starch (amylose) synthase

Organism: Schrenkiella parvula
Source: MapMan bin assignment (PLAZA 5.0)

Genes assigned to this bin (1):
- Sp1g28110

Identifier: 3.2.2.4.6
Parent bin: Carbohydrate metabolism > starch metabolism > biosynthesis > starch synthase activities
